# Cell cycle organisation > mitosis and meiosis > meiotic recombination > meiotic crossover > class I interference-sensitive crossover pathway

Organism: Erigeron canadensis
Source: MapMan bin assignment (PLAZA 5.0)

Cell cycle organisation > mitosis and meiosis > meiotic recombination > meiotic crossover > class I interference-sensitive crossover pathway > MSH4-MSH5 Holliday junction stabilizing heterodimer (2):
ECA240G2090, ECA248G1640

Cell cycle organisation > mitosis and meiosis > meiotic recombination > meiotic crossover > class I interference-sensitive crossover pathway > transverse filament protein of synaptonemal complex (ZYP1/ZIP1) (2):
ECA233G4469, ECA236G3179

Cell cycle organisation > mitosis and meiosis > meiotic recombination > meiotic crossover > class I interference-sensitive crossover pathway > SHOC1-PTD heterodimer (2):
ECA232G1470, ECA247G0072

Cell cycle organisation > mitosis and meiosis > meiotic recombination > meiotic crossover > class I interference-sensitive crossover pathway > accessory protein (SPO22/ZIP4) (1):
- ECA236G0268

Cell cycle organisation > mitosis and meiosis > meiotic recombination > meiotic crossover > class I interference-sensitive crossover pathway > double Holliday junction resolving protein (MLH3) (1):
- ECA238G2486

Cell cycle organisation > mitosis and meiosis > meiotic recombination > meiotic crossover > class I interference-sensitive crossover pathway > pachytene checkpoint protein (PCH2/CRC1) (1):
- ECA232G4716

Cell cycle organisation > mitosis and meiosis > meiotic recombination > meiotic crossover > class I interference-sensitive crossover pathway > accessory protein (HEI10/ZIP3) (1):
ECA236G3615

Cell cycle organisation > mitosis and meiosis > meiotic recombination > meiotic crossover > class I interference-sensitive crossover pathway > accessory protein (BVF1) (2):
- ECA247G1498
- ECA247G1813

Identifier: 13.3.5.5.1
Parent bin: Cell cycle organisation > mitosis and meiosis > meiotic recombination > meiotic crossover
Child terms with annotated genes: Cell cycle organisation > mitosis and meiosis > meiotic recombination > meiotic crossover > class I interference-sensitive crossover pathway > MSH4-MSH5 Holliday junction stabilizing heterodimer (2); Cell cycle organisation > mitosis and meiosis > meiotic recombination > meiotic crossover > class I interference-sensitive crossover pathway > transverse filament protein of synaptonemal complex (ZYP1/ZIP1) (2); Cell cycle organisation > mitosis and meiosis > meiotic recombination > meiotic crossover > class I interference-sensitive crossover pathway > SHOC1-PTD heterodimer (2); Cell cycle organisation > mitosis and meiosis > meiotic recombination > meiotic crossover > class I interference-sensitive crossover pathway > accessory protein (SPO22/ZIP4) (1); Cell cycle organisation > mitosis and meiosis > meiotic recombination > meiotic crossover > class I interference-sensitive crossover pathway > double Holliday junction resolving protein (MLH3) (1); Cell cycle organisation > mitosis and meiosis > meiotic recombination > meiotic crossover > class I interference-sensitive crossover pathway > pachytene checkpoint protein (PCH2/CRC1) (1); Cell cycle organisation > mitosis and meiosis > meiotic recombination > meiotic crossover > class I interference-sensitive crossover pathway > accessory protein (HEI10/ZIP3) (1); Cell cycle organisation > mitosis and meiosis > meiotic recombination > meiotic crossover > class I interference-sensitive crossover pathway > accessory protein (BVF1) (2)
